# Biosynthesis of unsaturated fatty acids - Natronosporangium hydrolyticum
KEGG pathway nhy01040
Organism: Natronosporangium hydrolyticum (Prokaryotes > Bacteria > Actinomycetota > Natronosporangium)
Genes are placed on KEGG's reference pathway by orthology. The organism may not use every step.
Only part of this genome's gene assignments is listed here.
Class: Metabolism > Lipid metabolism

Reactions
* Octadecanoyl-[acyl-carrier protein] => Oleoyl-[acyl-carrier protein]. Octadecanoyl-[acyl-carrier protein] + 2 Reduced ferredoxin + Oxygen + 2 H+ <=> Oleoyl-[acyl-carrier protein] + 2 Oxidized ferredoxin + 2 H2O (R03370, EC 1.14.19.2). Catalysed by acyl-[acyl-carrier protein] desaturase: JQS43_21140.
* Stearoyl-CoA => Oleoyl-CoA. Stearoyl-CoA + 2 Ferrocytochrome b5 + Oxygen + 2 H+ <=> Oleoyl-CoA + 2 Ferricytochrome b5 + 2 H2O (R02222, EC 1.14.19.1). Catalysed by stearoyl-CoA desaturase (Delta-9 desaturase): JQS43_03555.
* Palmitoyl-CoA => Palmitoleoyl-CoA. Palmitoyl-CoA + 2 Ferrocytochrome b5 + Oxygen + 2 H+ <=> Palmitoleoyl-CoA + 2 Ferricytochrome b5 + 2 H2O (R12173, EC 1.14.19.1). Catalysed by stearoyl-CoA desaturase (Delta-9 desaturase): JQS43_03555.
